# Ribosome - Neoundibacterium parvum
KEGG pathway upv03010
Organism: Neoundibacterium parvum (Prokaryotes > Bacteria > Betaproteobacteria > Neoundibacterium)
Derived from the reference map by orthology, which does not show that the pathway is active here.
Class: Genetic Information Processing > Translation

Genes
  EJN92_01820: 16S ribosomal RNA [K01977]
  EJN92_04505: 16S ribosomal RNA [K01977]
  EJN92_08435: 16S ribosomal RNA [K01977]
  EJN92_09360: 16S ribosomal RNA [K01977]
  EJN92_12460: 16S ribosomal RNA [K01977]
  EJN92_17440: 16S ribosomal RNA [K01977]
  EJN92_01805: 23S ribosomal RNA [K01980]
  EJN92_04490: 23S ribosomal RNA [K01980]
  EJN92_08420: 23S ribosomal RNA [K01980]
  EJN92_09375: 23S ribosomal RNA [K01980]
  EJN92_12475: 23S ribosomal RNA [K01980]
  EJN92_17455: 23S ribosomal RNA [K01980]
  rrf (EJN92_01800): 5S ribosomal RNA [K01985]
  rrf (EJN92_04485): 5S ribosomal RNA [K01985]
  rrf (EJN92_08415): 5S ribosomal RNA [K01985]
  rrf (EJN92_09380): 5S ribosomal RNA [K01985]
  rrf (EJN92_09385): 5S ribosomal RNA [K01985]
  rrf (EJN92_12480): 5S ribosomal RNA [K01985]
  rrf (EJN92_17460): 5S ribosomal RNA [K01985]
  EJN92_13975: 30S ribosomal protein S1 [K02945]
  rpsB (EJN92_17480): 30S ribosomal protein S2 [K02967]
  EJN92_05935: 30S ribosomal protein S3 [K02982]
  EJN92_05840: 30S ribosomal protein S4 [K02986]
  EJN92_05880: 30S ribosomal protein S5 [K02988]
  EJN92_01245: 30S ribosomal protein S6 [K02990]
  EJN92_05985: 30S ribosomal protein S7 [K02992]
  EJN92_05895: 30S ribosomal protein S8 [K02994]
  EJN92_05745: 30S ribosomal protein S9 [K02996]
  EJN92_05970: 30S ribosomal protein S10 [K02946]
  EJN92_05845: 30S ribosomal protein S11 [K02948]
  EJN92_05990: 30S ribosomal protein S12 [K02950]
  EJN92_05850: 30S ribosomal protein S13 [K02952]
  EJN92_05900: 30S ribosomal protein S14 [K02954]
  EJN92_01715: 30S ribosomal protein S15 [K02956]
  EJN92_15335: 30S ribosomal protein S16 [K02959]
  EJN92_05920: 30S ribosomal protein S17 [K02961]
  rpsR (EJN92_01235): 30S ribosomal protein S18 [K02963]
  EJN92_05945: 30S ribosomal protein S19 [K02965]
  EJN92_17800: 30S ribosomal protein S20 [K02968]
  EJN92_04005: 30S ribosomal protein S21 [K02970]
  EJN92_11465: 50S ribosomal protein L1 [K02863]
  EJN92_05950: 50S ribosomal protein L2 [K02886]
  EJN92_05965: 50S ribosomal protein L3 [K02906]
  EJN92_05960: 50S ribosomal protein L4 [K02926]
  EJN92_05905: 50S ribosomal protein L5 [K02931]
  EJN92_05890: 50S ribosomal protein L6 [K02933]
  EJN92_01230: 50S ribosomal protein L9 [K02939]
  EJN92_11470: 50S ribosomal protein L10 [K02864]
  rplK (EJN92_11460): 50S ribosomal protein L11 [K02867]
  EJN92_11475: 50S ribosomal protein L7/L12 [K02935]
  EJN92_05750: 50S ribosomal protein L13 [K02871]
  EJN92_05915: 50S ribosomal protein L14 [K02874]
  EJN92_05870: 50S ribosomal protein L15 [K02876]
  EJN92_05930: 50S ribosomal protein L16 [K02878]
  rplQ (EJN92_05830): 50S ribosomal protein L17 [K02879]
  EJN92_05885: 50S ribosomal protein L18 [K02881]
  EJN92_15350: 50S ribosomal protein L19 [K02884]
  EJN92_16755: 50S ribosomal protein L20 [K02887]
  rplU (EJN92_13645): 50S ribosomal protein L21 [K02888]
  EJN92_05940: 50S ribosomal protein L22 [K02890]
  EJN92_05955: 50S ribosomal protein L23 [K02892]
  EJN92_05910: 50S ribosomal protein L24 [K02895]
  EJN92_04930: 50S ribosomal protein L25/general stress protein Ctc [K02897]
  EJN92_13650: 50S ribosomal protein L27 [K02899]
  EJN92_16560: 50S ribosomal protein L28 [K02902]
  EJN92_05925: 50S ribosomal protein L29 [K02904]
  EJN92_05875: 50S ribosomal protein L30 [K02907]
  EJN92_16220: type B 50S ribosomal protein L31 [K02909]
  EJN92_17980: 50S ribosomal protein L32 [K02911]
  rpmG (EJN92_16555): 50S ribosomal protein L33 [K02913]
  EJN92_10405: 50S ribosomal protein L34 [K02914]
  EJN92_16750: 50S ribosomal protein L35 [K02916]
  EJN92_05855: 50S ribosomal protein L36 [K02919]
